Purine metabolism - Candidatus Falkowbacteria bacterium NC_groundwater_1683_Pr3_B-0.1um_40_26
KEGG pathway fbn00230
Organism: Candidatus Falkowbacteria bacterium NC_groundwater_1683_Pr3_B-0.1um_40_26 (Prokaryotes > Bacteria > Bacteria incertae sedis > Bacteria candidate phyla)
Genes are placed on KEGG's reference pathway by orthology. The organism may not use every step.
Only part of this genome's gene assignments is listed here.
Class: Metabolism > Nucleotide metabolism

Reactions:
  5'-Phosphoribosyl-N-formylglycinamide => 2-(Formamido)-N1-(5'-phosphoribosyl)acetamidine. ATP + 5'-Phosphoribosyl-N-formylglycinamide + L-Glutamine + H2O <=> ADP + Orthophosphate + 2-(Formamido)-N1-(5'-phosphoribosyl)acetamidine + L-Glutamate (R04463, EC 6.3.5.3). Catalysed by phosphoribosylformylglycinamidine synthase: purL (HY931_00465).
  1-(5-Phospho-D-ribosyl)-5-amino-4-imidazolecarboxylate <=> 1-(5'-Phosphoribosyl)-5-amino-4-(N-succinocarboxamide)-imidazole. ATP + 1-(5-Phospho-D-ribosyl)-5-amino-4-imidazolecarboxylate + L-Aspartate <=> ADP + Orthophosphate + 1-(5'-Phosphoribosyl)-5-amino-4-(N-succinocarboxamide)-imidazole (R04591, EC 6.3.2.6). Catalysed by phosphoribosylaminoimidazole-succinocarboxamide synthase: HY931_01870.
  1-(5'-Phosphoribosyl)-5-amino-4-imidazolecarboxamide => 1-(5'-Phosphoribosyl)-5-formamido-4-imidazolecarboxamide. 10-Formyltetrahydrofolate + 1-(5'-Phosphoribosyl)-5-amino-4-imidazolecarboxamide <=> Tetrahydrofolate + 1-(5'-Phosphoribosyl)-5-formamido-4-imidazolecarboxamide (R04560, EC 2.1.2.3). Catalysed by phosphoribosylaminoimidazolecarboxamide formyltransferase / IMP cyclohydrolase: HY931_03920.
  1-(5'-Phosphoribosyl)-5-formamido-4-imidazolecarboxamide <=> IMP. IMP + H2O <=> 1-(5'-Phosphoribosyl)-5-formamido-4-imidazolecarboxamide (R01127, EC 3.5.4.10). Catalysed by phosphoribosylaminoimidazolecarboxamide formyltransferase / IMP cyclohydrolase: HY931_03920.
  Adenosine => Inosine. Adenosine + H2O <=> Inosine + Ammonia (R01560, EC 3.5.4.4). Catalysed by purine-nucleoside/S-methyl-5'-thioadenosine phosphorylase / adenosine deaminase: pgeF (HY931_03810).
  Inosine <=> Hypoxanthine. Inosine + Orthophosphate <=> Hypoxanthine + alpha-D-Ribose 1-phosphate (R01863, EC 2.4.2.1). Catalysed by purine-nucleoside phosphorylase: HY931_00880; purine-nucleoside/S-methyl-5'-thioadenosine phosphorylase / adenosine deaminase: pgeF.
  IMP => Xanthosine 5'-phosphate. IMP + NAD+ + H2O <=> Xanthosine 5'-phosphate + NADH + H+ (R01130, EC 1.1.1.205). Catalysed by IMP dehydrogenase: guaB (HY931_01540).
  Guanosine <=> Guanine. Guanosine + Orthophosphate <=> Guanine + alpha-D-Ribose 1-phosphate (R02147, EC 2.4.2.1). Catalysed by purine-nucleoside phosphorylase: HY931_00880; purine-nucleoside/S-methyl-5'-thioadenosine phosphorylase / adenosine deaminase: pgeF.
  Adenine <=> Deoxyadenosine. Deoxyadenosine + Orthophosphate <=> Adenine + 2-Deoxy-D-ribose 1-phosphate (R02557, EC 2.4.2.1). Catalysed by purine-nucleoside phosphorylase: HY931_00880.
  Deoxyinosine <=> Hypoxanthine. Deoxyinosine + Orthophosphate <=> Hypoxanthine + 2-Deoxy-D-ribose 1-phosphate (R02748, EC 2.4.2.1). Catalysed by purine-nucleoside phosphorylase: HY931_00880.
  Adenosine <=> Adenine. Adenosine + Orthophosphate <=> Adenine + alpha-D-Ribose 1-phosphate (R01561, EC 2.4.2.1). Catalysed by purine-nucleoside phosphorylase: HY931_00880; purine-nucleoside/S-methyl-5'-thioadenosine phosphorylase / adenosine deaminase: pgeF.
  Xanthosine <=> Xanthine. Xanthosine + Orthophosphate <=> Xanthine + alpha-D-Ribose 1-phosphate (R02297, EC 2.4.2.1). Catalysed by purine-nucleoside phosphorylase: HY931_00880.
  Deoxyguanosine <=> Guanine. Deoxyguanosine + Orthophosphate <=> Guanine + 2-Deoxy-D-ribose 1-phosphate (R01969, EC 2.4.2.1). Catalysed by purine-nucleoside phosphorylase: HY931_00880.
  GTP => Guanosine 3'-diphosphate 5'-triphosphate. ATP + GTP <=> AMP + Guanosine 3'-diphosphate 5'-triphosphate (R00429, EC 2.7.6.5). Catalysed by GTP diphosphokinase / guanosine-3',5'-bis(diphosphate) 3'-diphosphatase: HY931_04095.
  Guanosine 3',5'-bis(diphosphate) <=> GDP. Guanosine 3',5'-bis(diphosphate) + H2O <=> GDP + Diphosphate (R00336, EC 3.1.7.2). Catalysed by GTP diphosphokinase / guanosine-3',5'-bis(diphosphate) 3'-diphosphatase: HY931_04095.
